CTP biosynthesis via salvage pathway in Anopheles gambiae

Class: Pyrimidine metabolism. Proteins placed by automatic annotation (unreviewed entries).

Sub-pathway: CTP from cytidine
Step 1 of 3: uridine/cytidine kinase (EC 2.7.1.48). Genes: 1271608 (F5HJD6), 1274917 (Q5TSQ7)
  uridine + ATP = UMP + ADP + H(+) [RHEA:16825]
  cytidine + ATP = CMP + ADP + H(+) [RHEA:24674]
